L-kynurenine degradation in Paucihalobacter ruber

Class: Amino-acid degradation. Proteins placed by automatic annotation (unreviewed entries).

Sub-pathway: L-alanine and anthranilate from L-kynurenine
Step 1 of 1: kynureninase (EC 3.7.1.3). Genes: kynU (FJ651_01825, A0A506PP31)
  3-hydroxy-L-kynurenine + H2O = 3-hydroxyanthranilate + L-alanine + H(+) [RHEA:25143]
  L-kynurenine + H2O = anthranilate + L-alanine + H(+) [RHEA:16813]
